# Cell cycle organisation > cell cycle control > cyclin-dependent regulation > cyclin activities > cyclin (SDS)

Organism: Lactuca sativa
Source: MapMan bin assignment (PLAZA 5.0)

Genes assigned to this bin (1):
- Lsat_1_v5_gn_4_23401

Identifier: 13.1.1.1.11
Parent bin: Cell cycle organisation > cell cycle control > cyclin-dependent regulation > cyclin activities
